One subsystem of EMBL GEMs Halolactibacillus miurensis DSM 17074, a genome-scale metabolic model of Halolactibacillus miurensis DSM 17074: 3 reactions and 4 genes.
The model file names no subsystems; reactions are grouped by the subsystem or pathway that their identifiers have in BiGG, VMH, KEGG or MetaCyc, so a group may be only a fragment of its pathway.

1. Glutamine synthetase, EC 6.3.1.2
   ATP + L-Glutamate + Ammonium -> ADP + L-Glutamine + H+ + Phosphate  (cytosol)
   Genes: WP_062320042.1

2. Glutamate synthase (NADPH), EC 1.4.1.13
   2-Oxoglutarate + L-Glutamine + H+ + NADPH -> 2 L-Glutamate + NADP+  (cytosol)
   Genes: WP_062322498.1 and WP_089854368.1

3. Glutamate dehydrogenase (NADP), EC 1.4.1.4
   L-Glutamate + H2O + NADP+ <-> 2-Oxoglutarate + H+ + NADPH + Ammonium  (cytosol)
   Genes: WP_089855680.1

Genes: WP_062320042.1, WP_089855680.1, WP_062322498.1, WP_089854368.1

Subsystem: Glutamate metabolism